Synthesis and degradation of ketone bodies in Elizabethkingia occulta
Subsystem of 1867263.3 (emmamglass/ProbioticsAndWomensHealth), a genome-scale metabolic model of Elizabethkingia occulta. It holds 3 reactions and 4 genes.
The model file names no subsystems; reactions are grouped by the subsystem or pathway that their identifiers have in BiGG, VMH, KEGG or MetaCyc, so a group may be only a fragment of its pathway.
Gene identifiers with a prefix, such as ego:BBD34_10060, appear to be sequence matches in KEGG and can belong to other species.

reaction | equation | compartment | EC | gene rule | PMID
Hydroxymethylglutaryl Coenzyme A Lyase | HMG-CoA => Acetoacetate + Acetyl-CoA | cytosol | 4.1.3.4 | ego:BBD34_10060 | -
Hydroxymethylglutaryl Coa Synthase, Mitochondrial | H2O + Acetyl-CoA + Acetoacetyl-CoA => CoA + H+ + HMG-CoA | cytosol | 2.3.3.10, 4.1.3.5 | ego:BBD34_05180 | -
Succinyl-Coa:Acetoacetate Coa-Transferase | Acetoacetate + Succinyl-CoA <=> Succinate + Acetoacetyl-CoA | cytosol | 2.8.3.5 | elb:VO54_00691 or ego:BBD34_18380 | -

Genes: ego:BBD34_10060, ego:BBD34_05180, elb:VO54_00691, ego:BBD34_18380